A KEGG organism pathway
Organism: Panthera tigris altaica (Amur tiger) (Eukaryotes > Animals > Mammals > Carnivora)
Genes are placed on KEGG's reference pathway by orthology. The organism may not use every step.

Reaction sequence 1 (genes listed for only part of it):
1) 5-Phospho-alpha-D-ribose 1-diphosphate + L-Glutamine => 5-Phosphoribosylamine. 5-Phosphoribosylamine + Diphosphate + L-Glutamate <=> L-Glutamine + 5-Phospho-alpha-D-ribose 1-diphosphate + H2O (R01072, EC 2.4.2.14). Catalysed by amidophosphoribosyltransferase: PPAT (102951730).
2) 5-Phosphoribosylamine => 5'-Phosphoribosylglycinamide. ATP + 5-Phosphoribosylamine + Glycine <=> ADP + Orthophosphate + 5'-Phosphoribosylglycinamide (R04144, EC 6.3.4.13). Catalysed by phosphoribosylamine--glycine ligase / phosphoribosylglycinamide formyltransferase / phosphoribosylformylglycinamidine cyclo-ligase: GART (102956979).
3) 5'-Phosphoribosylglycinamide => 5'-Phosphoribosyl-N-formylglycinamide. 10-Formyltetrahydrofolate + 5'-Phosphoribosylglycinamide <=> Tetrahydrofolate + 5'-Phosphoribosyl-N-formylglycinamide (R04325, EC 2.1.2.2). Catalysed by phosphoribosylamine--glycine ligase / phosphoribosylglycinamide formyltransferase / phosphoribosylformylglycinamidine cyclo-ligase: GART.
4) 5'-Phosphoribosyl-N-formylglycinamide => 2-(Formamido)-N1-(5'-phosphoribosyl)acetamidine. ATP + 5'-Phosphoribosyl-N-formylglycinamide + L-Glutamine + H2O <=> ADP + Orthophosphate + 2-(Formamido)-N1-(5'-phosphoribosyl)acetamidine + L-Glutamate (R04463, EC 6.3.5.3). Catalysed by phosphoribosylformylglycinamidine synthase: PFAS (102956385).
5) 2-(Formamido)-N1-(5'-phosphoribosyl)acetamidine => Aminoimidazole ribotide. ATP + 2-(Formamido)-N1-(5'-phosphoribosyl)acetamidine <=> ADP + Orthophosphate + Aminoimidazole ribotide (R04208, EC 6.3.3.1). Catalysed by phosphoribosylamine--glycine ligase / phosphoribosylglycinamide formyltransferase / phosphoribosylformylglycinamidine cyclo-ligase: GART.
6) Aminoimidazole ribotide => 5-Carboxyamino-1-(5-phospho-D-ribosyl)imidazole. Reaction R07404. No gene is listed for this step.
7) 5-Carboxyamino-1-(5-phospho-D-ribosyl)imidazole <=> 1-(5-Phospho-D-ribosyl)-5-amino-4-imidazolecarboxylate. Reaction R07405. No gene is listed for this step.
  Alternative to steps 6-7: Aminoimidazole ribotide <=> 1-(5-Phospho-D-ribosyl)-5-amino-4-imidazolecarboxylate. 1-(5-Phospho-D-ribosyl)-5-amino-4-imidazolecarboxylate <=> Aminoimidazole ribotide + CO2 (R04209, EC 4.1.1.21). Catalysed by phosphoribosylaminoimidazole carboxylase / phosphoribosylaminoimidazole-succinocarboxamide synthase: PAICS (102951236).
8) 1-(5-Phospho-D-ribosyl)-5-amino-4-imidazolecarboxylate <=> 1-(5'-Phosphoribosyl)-5-amino-4-(N-succinocarboxamide)-imidazole. ATP + 1-(5-Phospho-D-ribosyl)-5-amino-4-imidazolecarboxylate + L-Aspartate <=> ADP + Orthophosphate + 1-(5'-Phosphoribosyl)-5-amino-4-(N-succinocarboxamide)-imidazole (R04591, EC 6.3.2.6). Catalysed by phosphoribosylaminoimidazole carboxylase / phosphoribosylaminoimidazole-succinocarboxamide synthase: PAICS.
9) 1-(5'-Phosphoribosyl)-5-amino-4-(N-succinocarboxamide)-imidazole <=> 1-(5'-Phosphoribosyl)-5-amino-4-imidazolecarboxamide. 1-(5'-Phosphoribosyl)-5-amino-4-(N-succinocarboxamide)-imidazole <=> Fumarate + 1-(5'-Phosphoribosyl)-5-amino-4-imidazolecarboxamide (R04559, EC 4.3.2.2). Catalysed by adenylosuccinate lyase: ADSL (102952342).
10) 1-(5'-Phosphoribosyl)-5-amino-4-imidazolecarboxamide => 1-(5'-Phosphoribosyl)-5-formamido-4-imidazolecarboxamide. 10-Formyltetrahydrofolate + 1-(5'-Phosphoribosyl)-5-amino-4-imidazolecarboxamide <=> Tetrahydrofolate + 1-(5'-Phosphoribosyl)-5-formamido-4-imidazolecarboxamide (R04560, EC 2.1.2.3). Catalysed by phosphoribosylaminoimidazolecarboxamide formyltransferase / IMP cyclohydrolase: ATIC (102969961).
11) 1-(5'-Phosphoribosyl)-5-formamido-4-imidazolecarboxamide <=> IMP. IMP + H2O <=> 1-(5'-Phosphoribosyl)-5-formamido-4-imidazolecarboxamide (R01127, EC 3.5.4.10). Catalysed by phosphoribosylaminoimidazolecarboxamide formyltransferase / IMP cyclohydrolase: ATIC.

Reaction sequence 2:
1) AMP => IMP. AMP + H2O <=> IMP + Ammonia (R00181, EC 3.5.4.6). Catalysed by AMP deaminase: AMPD3 (102957680), AMPD1 (102953479), AMPD2 (102949961).
2) IMP => Inosine. IMP + H2O <=> Inosine + Orthophosphate (R01126, EC 3.1.3.5). Catalysed by 5'-nucleotidase: NT5C1A (102962499), NT5C2 (102967301), NT5C1B (102958732), NT5C (102962085), NT5M (102950034), NT5DC4 (102966455); 5'-nucleotidase: NT5E (102965661).
3) From the substrate of step 1: AMP => Adenosine. AMP + H2O <=> Adenosine + Orthophosphate (R00183, EC 3.1.3.5). Catalysed by 5'-nucleotidase: NT5C1A, NT5C2, NT5C1B, NT5C, NT5M, NT5DC4; 5'-nucleotidase: NT5E.
4) Adenosine => Inosine. Adenosine + H2O <=> Inosine + Ammonia (R01560, EC 3.5.4.4). Catalysed by adenosine deaminase: ADA (102961564); purine-nucleoside/S-methyl-5'-thioadenosine phosphorylase / adenosine deaminase: LACC1 (102955912); adenosine deaminase CECR1: CECR1 (102954688).
5) Inosine <=> Hypoxanthine. Inosine + Orthophosphate <=> Hypoxanthine + alpha-D-Ribose 1-phosphate (R01863, EC 2.4.2.1). Catalysed by purine-nucleoside phosphorylase: PNP (102955936); purine-nucleoside/S-methyl-5'-thioadenosine phosphorylase / adenosine deaminase: LACC1.
6) Hypoxanthine => Xanthine. Hypoxanthine + NAD+ + H2O <=> Xanthine + NADH + H+ (R01768, EC 1.17.1.4). Catalysed by xanthine dehydrogenase/oxidase: 102969928. Alternatively: Hypoxanthine + Oxygen + H2O <=> Xanthine + Hydrogen peroxide (R01769, EC 1.17.3.2). Catalysed by xanthine dehydrogenase/oxidase: 102969928.
7) Xanthine => Urate. Xanthine + NAD+ + H2O <=> Urate + NADH + H+ (R02103, EC 1.17.1.4). Catalysed by xanthine dehydrogenase/oxidase: 102969928. Alternatively: Xanthine + H2O + Oxygen <=> Urate + Hydrogen peroxide (R02107, EC 1.17.3.2). Catalysed by xanthine dehydrogenase/oxidase: 102969928.

Reaction sequence 3:
1) IMP => N6-(1,2-Dicarboxyethyl)-AMP. GTP + IMP + L-Aspartate <=> GDP + Orthophosphate + N6-(1,2-Dicarboxyethyl)-AMP (R01135, EC 6.3.4.4). Catalysed by adenylosuccinate synthase: ADSS (102970003), ADSSL1 (102968035).
2) N6-(1,2-Dicarboxyethyl)-AMP => AMP. N6-(1,2-Dicarboxyethyl)-AMP <=> Fumarate + AMP (R01083, EC 4.3.2.2). Catalysed by adenylosuccinate lyase: ADSL.
3) AMP <=> ADP. ATP + AMP <=> 2 ADP (R00127, EC 2.7.4.3). Catalysed by adenylate kinase: 102970088, AK5 (102959477), AK8 (102964600), AK2 (102948477), AK1 (102965844), AK7 (102971365), AK4 (102953814); adenylate kinase: AK6 (102950161); adenylate/nucleoside-diphosphate kinase: AK9 (102960899). Alternatively: Nucleoside triphosphate + AMP <=> NDP + ADP (R00333, EC 2.7.4.10). Catalysed by nucleoside-triphosphate--adenylate kinase: AK3 (102951330).
4) ADP <=> ATP. ATP + NDP <=> ADP + Nucleoside triphosphate (R00331, EC 2.7.4.6). Catalysed by nucleoside-diphosphate kinase: NME7 (102963448), NME4 (102970480), NME6 (102962166), NME2 (102967905); adenylate/nucleoside-diphosphate kinase: AK9.

Reaction sequence 4:
1) IMP => Xanthosine 5'-phosphate. IMP + NAD+ + H2O <=> Xanthosine 5'-phosphate + NADH + H+ (R01130, EC 1.1.1.205). Catalysed by IMP dehydrogenase: IMPDH1 (102967384), IMPDH2 (102970926).
2) Xanthosine 5'-phosphate => GMP. ATP + Xanthosine 5'-phosphate + Ammonia <=> AMP + Diphosphate + GMP (R01230, EC 6.3.5.2). Catalysed by GMP synthase (glutamine-hydrolysing): GMPS (102954094). Alternatively: ATP + Xanthosine 5'-phosphate + L-Glutamine + H2O <=> AMP + Diphosphate + GMP + L-Glutamate (R01231, EC 6.3.5.2). Catalysed by GMP synthase (glutamine-hydrolysing): GMPS.
3) GMP <=> GDP. ATP + GMP <=> ADP + GDP (R00332, EC 2.7.4.8). Catalysed by guanylate kinase: GUK1 (102949751).
4) GDP <=> GTP. ATP + GDP <=> ADP + GTP (R00330, EC 2.7.4.6). Catalysed by nucleoside-diphosphate kinase: NME7, NME4, NME6, NME2; adenylate/nucleoside-diphosphate kinase: AK9.

Reaction sequence 5:
1) GMP => Guanosine. GMP + H2O <=> Guanosine + Orthophosphate (R01227, EC 3.1.3.5). Catalysed by 5'-nucleotidase: NT5C1A, NT5C2, NT5C1B, NT5C, NT5M, NT5DC4; 5'-nucleotidase: NT5E.
2) Guanosine <=> Guanine. Guanosine + Orthophosphate <=> Guanine + alpha-D-Ribose 1-phosphate (R02147, EC 2.4.2.1). Catalysed by purine-nucleoside phosphorylase: PNP; purine-nucleoside/S-methyl-5'-thioadenosine phosphorylase / adenosine deaminase: LACC1.
3) Guanine => Xanthine. Guanine + H2O <=> Xanthine + Ammonia (R01676, EC 3.5.4.3). Catalysed by guanine deaminase: GDA (102948799).
4) Xanthine => Urate. Reaction R02103 (102969928), as in step 7 of reaction sequence 2. Alternatively: Reaction R02107 (102969928), as in step 7 of reaction sequence 2.

Reaction sequence 6:
1) ADP => dADP. dADP + Thioredoxin disulfide + H2O <=> Thioredoxin + ADP (R02017, EC 1.17.4.1). Catalysed by ribonucleoside-diphosphate reductase subunit M1: RRM1 (102953329); ribonucleoside-diphosphate reductase subunit M2: RRM2B (102950840), RRM2 (102950263).
2) dADP <=> dATP. ATP + dADP <=> ADP + dATP (R01137, EC 2.7.4.6). Catalysed by nucleoside-diphosphate kinase: NME7, NME4, NME6, NME2; adenylate/nucleoside-diphosphate kinase: AK9.
3) New starting compound: GDP => dGDP. dGDP + Thioredoxin disulfide + H2O <=> GDP + Thioredoxin (R02019, EC 1.17.4.1). Catalysed by ribonucleoside-diphosphate reductase subunit M1: RRM1; ribonucleoside-diphosphate reductase subunit M2: RRM2B, RRM2.
4) dGDP <=> dGTP. ATP + dGDP <=> ADP + dGTP (R01857, EC 2.7.4.6). Catalysed by nucleoside-diphosphate kinase: NME7, NME4, NME6, NME2; adenylate/nucleoside-diphosphate kinase: AK9.
5) New starting compound: CDP => dCDP. dCDP + Thioredoxin disulfide + H2O <=> Thioredoxin + CDP (R02024, EC 1.17.4.1). Catalysed by ribonucleoside-diphosphate reductase subunit M1: RRM1; ribonucleoside-diphosphate reductase subunit M2: RRM2B, RRM2.
6) dCDP => dCTP. ATP + dCDP <=> ADP + dCTP (R02326, EC 2.7.4.6). Catalysed by nucleoside-diphosphate kinase: NME7, NME4, NME6, NME2; adenylate/nucleoside-diphosphate kinase: AK9.
7) New starting compound: UDP => dUDP. dUDP + Thioredoxin disulfide + H2O <=> Thioredoxin + UDP (R02018, EC 1.17.4.1). Catalysed by ribonucleoside-diphosphate reductase subunit M1: RRM1; ribonucleoside-diphosphate reductase subunit M2: RRM2B, RRM2.
8) dUDP => dUTP. ATP + dUDP <=> ADP + dUTP (R02331, EC 2.7.4.6). Catalysed by nucleoside-diphosphate kinase: NME7, NME4, NME6, NME2; adenylate/nucleoside-diphosphate kinase: AK9.

Reaction sequence 7 (genes listed for only part of it):
1) Xanthine => Urate. Reaction R02103 (102969928), as in step 7 of reaction sequence 2. Alternatively: Reaction R02107 (102969928), as in step 7 of reaction sequence 2.
2) Urate => 5-Hydroxyisourate. Urate + Oxygen + H2O <=> 5-Hydroxyisourate + Hydrogen peroxide (R02106, EC 1.7.3.3). Catalysed by urate oxidase: 102971100.
3) 5-Hydroxyisourate => 5-Hydroxy-2-oxo-4-ureido-2,5-dihydro-1H-imidazole-5-carboxylate. 5-Hydroxyisourate + H2O <=> 5-Hydroxy-2-oxo-4-ureido-2,5-dihydro-1H-imidazole-5-carboxylate (R06601, EC 3.5.2.17). Catalysed by 5-hydroxyisourate hydrolase: 102970353.
4) 5-Hydroxy-2-oxo-4-ureido-2,5-dihydro-1H-imidazole-5-carboxylate => (S)-Allantoin. Reaction R06604. No gene is listed for this step.
5) (S)-Allantoin <=> Allantoate. Reaction R02425. No gene is listed for this step.
6) Allantoate <=> Urea. Allantoate + H2O <=> (S)-Ureidoglycolate + Urea (R02422, EC 3.5.3.4). Catalysed by allantoicase: ALLC (102967487).

Further reactions:
  D-Ribose 5-phosphate => 5-Phospho-alpha-D-ribose 1-diphosphate. ATP + D-Ribose 5-phosphate <=> AMP + 5-Phospho-alpha-D-ribose 1-diphosphate (R01049, EC 2.7.6.1). Catalysed by ribose-phosphate pyrophosphokinase: PRPS2 (102968006), PRPS1 (102956585), PRPS1L1 (102973046).
  1-(5'-Phosphoribosyl)-5-amino-4-imidazolecarboxamide <=> 5-Amino-4-imidazolecarboxyamide. 1-(5'-Phosphoribosyl)-5-amino-4-imidazolecarboxamide + Diphosphate <=> 5-Amino-4-imidazolecarboxyamide + 5-Phospho-alpha-D-ribose 1-diphosphate (R04378, EC 2.4.2.7). Catalysed by adenine phosphoribosyltransferase: APRT (102973018).
  Hypoxanthine => IMP. IMP + Diphosphate <=> Hypoxanthine + 5-Phospho-alpha-D-ribose 1-diphosphate (R01132, EC 2.4.2.8). Catalysed by hypoxanthine phosphoribosyltransferase: HPRT1 (102954897).
  Adenine <=> Deoxyadenosine. Deoxyadenosine + Orthophosphate <=> Adenine + 2-Deoxy-D-ribose 1-phosphate (R02557, EC 2.4.2.1). Catalysed by purine-nucleoside phosphorylase: PNP.
  Deoxyadenosine => dAMP. ATP + Deoxyadenosine <=> ADP + dAMP (R02089, EC 2.7.1.76). Catalysed by deoxycitidine/deoxyadenosine/deoxyguanosine kinase: DCK (102949132).
  dAMP <=> dADP. ATP + dAMP <=> ADP + dADP (R01547, EC 2.7.4.3). Catalysed by adenylate kinase: 102970088, AK5, AK8, AK2, AK1, AK7, AK4; adenylate kinase: AK6; adenylate/nucleoside-diphosphate kinase: AK9.
  dAMP <=> Deoxyadenosine. dAMP + H2O <=> Deoxyadenosine + Orthophosphate (R02088, EC 3.1.3.5, 3.1.3.89). Catalysed by 5'-nucleotidase: NT5C1A, NT5C2, NT5C1B, NT5C, NT5M, NT5DC4; 5'-deoxynucleotidase: HDDC2 (102963354); 5'-nucleotidase: NT5E.
  Deoxyadenosine => Deoxyinosine. Deoxyadenosine + H2O <=> Deoxyinosine + Ammonia (R02556, EC 3.5.4.4). Catalysed by adenosine deaminase: ADA; adenosine deaminase CECR1: CECR1.
  Deoxyinosine <=> Hypoxanthine. Deoxyinosine + Orthophosphate <=> Hypoxanthine + 2-Deoxy-D-ribose 1-phosphate (R02748, EC 2.4.2.1). Catalysed by purine-nucleoside phosphorylase: PNP.
  Adenine => 8-Hydroxyadenine. Adenine + NAD+ + H2O <=> 8-Hydroxyadenine + NADH + H+ (R12987, EC 1.17.1.4). Catalysed by xanthine dehydrogenase/oxidase: 102969928.
  8-Hydroxyadenine => 2,8-Dihydroxyadenine. 8-Hydroxyadenine + NAD+ + H2O <=> 2,8-Dihydroxyadenine + NADH + H+ (R12988, EC 1.17.1.4). Catalysed by xanthine dehydrogenase/oxidase: 102969928.
  8-Hydroxyadenine => 2,8-Dihydroxyadenine. 8-Hydroxyadenine + H2O + Oxygen <=> 2,8-Dihydroxyadenine + Hydrogen peroxide (R12990, EC 1.17.3.2). Catalysed by xanthine dehydrogenase/oxidase: 102969928.
  Adenine => 8-Hydroxyadenine. Adenine + H2O + Oxygen <=> 8-Hydroxyadenine + Hydrogen peroxide (R12989, EC 1.17.3.2). Catalysed by xanthine dehydrogenase/oxidase: 102969928.
  AMP <=> Adenine. AMP + Diphosphate <=> Adenine + 5-Phospho-alpha-D-ribose 1-diphosphate (R00190, EC 2.4.2.7). Catalysed by adenine phosphoribosyltransferase: APRT.
  Adenosine <=> AMP. ATP + Adenosine <=> ADP + AMP (R00185, EC 2.7.1.20). Catalysed by adenosine kinase: ADK (102955082).
  Adenosine <=> Adenine. Adenosine + Orthophosphate <=> Adenine + alpha-D-Ribose 1-phosphate (R01561, EC 2.4.2.1). Catalysed by purine-nucleoside phosphorylase: PNP; purine-nucleoside/S-methyl-5'-thioadenosine phosphorylase / adenosine deaminase: LACC1.
  Xanthine => Xanthosine 5'-phosphate. Xanthosine 5'-phosphate + Diphosphate <=> Xanthine + 5-Phospho-alpha-D-ribose 1-diphosphate (R02142, EC 2.4.2.8). Catalysed by hypoxanthine phosphoribosyltransferase: HPRT1.
  Xanthosine 5'-phosphate => Xanthosine. Xanthosine 5'-phosphate + H2O <=> Xanthosine + Orthophosphate (R02719, EC 3.1.3.5). Catalysed by 5'-nucleotidase: NT5C1A, NT5C2, NT5C1B, NT5C, NT5M, NT5DC4; 5'-nucleotidase: NT5E.
  Xanthosine <=> Xanthine. Xanthosine + Orthophosphate <=> Xanthine + alpha-D-Ribose 1-phosphate (R02297, EC 2.4.2.1). Catalysed by purine-nucleoside phosphorylase: PNP.
  ADP => AMP. ADP + H2O <=> AMP + Orthophosphate (R00122, EC 3.6.1.5). Catalysed by apyrase: ENTPD1 (102960243), ENTPD3 (102962344), ENTPD8 (102953346).
  P1,P4-Bis(5'-adenosyl)tetraphosphate => ATP. P1,P4-Bis(5'-adenosyl)tetraphosphate + H2O <=> ATP + AMP (R00184, EC 3.6.1.17). Catalysed by bis(5'-nucleosidyl)-tetraphosphatase: NUDT2 (102968333).
  ATP => ADP. ATP + H2O <=> ADP + Orthophosphate (R00086, EC 3.6.1.15, 3.6.1.5, 3.6.1.-). Catalysed by adenosinetriphosphatase: ENTPD2 (102962601); apyrase: ENTPD1, ENTPD3, ENTPD8; nucleoside-triphosphatase: NTPCR (107180370).
  ATP => AMP. ATP + H2O <=> AMP + Diphosphate (R00087, EC 3.6.1.9). Catalysed by ectonucleotide pyrophosphatase/phosphodiesterase family member 1/3: ENPP1 (102949274), ENPP3 (102951057).
  ATP => 3',5'-Cyclic AMP. ATP <=> 3',5'-Cyclic AMP + Diphosphate (R00089, EC 4.6.1.1). Catalysed by adenylate cyclase 1: ADCY1 (102961712); adenylate cyclase 2: ADCY2 (102949732); adenylate cyclase 4: ADCY4 (102965866); adenylate cyclase 5: ADCY5 (102969833); adenylate cyclase 6: ADCY6 (102949044); adenylate cyclase 7: ADCY7 (102972917); adenylate cyclase 8: ADCY8 (102948581); adenylate cyclase 9: ADCY9 (102969003); adenylate cyclase 10: ADCY10 (102960312), 102963294.
  3',5'-Cyclic AMP => AMP. 3',5'-Cyclic AMP + H2O <=> AMP (R00191, EC 3.1.4.17, 3.1.4.53). Catalysed by cAMP-specific phosphodiesterase 4: PDE4D (102964227), PDE4A (102952909), PDE4B (102957916), PDE4C (102958950), 107180324; cGMP-inhibited 3',5'-cyclic phosphodiesterase B: PDE3B (102966458); dual 3',5'-cyclic-AMP and -GMP phosphodiesterase 11: PDE11A (102961308); calcium/calmodulin-dependent 3',5'-cyclic nucleotide phosphodiesterase: PDE1B (102969061), PDE1A (102951670), PDE1C (102968598); cGMP-dependent 3',5'-cyclic phosphodiesterase: PDE2A (102955891); high affinity cAMP-specific 3',5'-cyclic phosphodiesterase 7: PDE7A (102964441), PDE7B (102960891); high affinity cAMP-specific and IBMX-insensitive 3',5'-cyclic phosphodiesterase 8: PDE8B (102964515), PDE8A (102953863); cAMP and cAMP-inhibited cGMP 3',5'-cyclic phosphodiesterase 10: PDE10A (102966722); cGMP-inhibited 3',5'-cyclic phosphodiesterase A: PDE3A (102969601).
  GMP => IMP. IMP + Ammonia + NADP+ <=> GMP + NADPH + H+ (R01134, EC 1.7.1.7). Catalysed by GMP reductase: GMPR2 (102960708), GMPR (102953436).
  Guanine => GMP. GMP + Diphosphate <=> Guanine + 5-Phospho-alpha-D-ribose 1-diphosphate (R01229, EC 2.4.2.8). Catalysed by hypoxanthine phosphoribosyltransferase: HPRT1.
  GDP => GMP. GDP + H2O <=> GMP + Orthophosphate (R00328, EC 3.6.1.5, 3.6.1.6). Catalysed by apyrase: ENTPD1, ENTPD3, ENTPD8; ectonucleoside triphosphate diphosphohydrolase 5/6: ENTPD5 (102958703), ENTPD6 (102966424); soluble calcium-activated nucleotidase 1: CANT1 (102968784); ectonucleoside triphosphate diphosphohydrolase 4: ENTPD4 (102952970).
  dGTP => dGMP. dGTP + H2O <=> dGMP + Diphosphate (R01855, EC 3.6.1.-). Catalysed by XTP/dITP diphosphohydrolase: ITPA (102959510).
  dGMP <=> Deoxyguanosine. dGMP + H2O <=> Deoxyguanosine + Orthophosphate (R01968, EC 3.1.3.5, 3.1.3.89). Catalysed by 5'-nucleotidase: NT5C1A, NT5C2, NT5C1B, NT5C, NT5M, NT5DC4; 5'-deoxynucleotidase: HDDC2; 5'-nucleotidase: NT5E.
  Deoxyguanosine <=> dGMP. ATP + Deoxyguanosine <=> ADP + dGMP (R01967, EC 2.7.1.113). Catalysed by deoxycitidine/deoxyadenosine/deoxyguanosine kinase: DCK; deoxyguanosine kinase: DGUOK (102959296).
  dGMP <=> dGDP. ATP + dGMP <=> ADP + dGDP (R02090, EC 2.7.4.8). Catalysed by guanylate kinase: GUK1.
  N6-Succino-2-amino-2'-deoxyadenylate => dZMP. N6-Succino-2-amino-2'-deoxyadenylate <=> dZMP + Fumarate (R12851, EC 4.3.2.2). Catalysed by adenylosuccinate lyase: ADSL.
  dZMP => dZDP. dZMP + ATP <=> dZDP + ADP (R12852, EC 2.7.4.8). Catalysed by guanylate kinase: GUK1.
  dZDP => dZTP. dZDP + ATP <=> dZTP + ADP (R12853, EC 2.7.4.6). Catalysed by nucleoside-diphosphate kinase: NME7, NME4, NME6, NME2.
  Deoxyguanosine <=> Guanine. Deoxyguanosine + Orthophosphate <=> Guanine + 2-Deoxy-D-ribose 1-phosphate (R01969, EC 2.4.2.1). Catalysed by purine-nucleoside phosphorylase: PNP.
  GTP => GDP. GTP + H2O <=> GDP + Orthophosphate (R00335, EC 3.6.1.5). Catalysed by apyrase: ENTPD1, ENTPD3, ENTPD8.
  GTP => GMP. GTP + H2O <=> GMP + Diphosphate (R00426, EC 3.6.1.9). Catalysed by ectonucleotide pyrophosphatase/phosphodiesterase family member 1/3: ENPP1, ENPP3.
  Guanosine 3'-diphosphate 5'-triphosphate <=> Guanosine 3',5'-bis(diphosphate). Guanosine 3'-diphosphate 5'-triphosphate + H2O <=> Guanosine 3',5'-bis(diphosphate) + Orthophosphate (R03409, EC 3.6.1.11). Catalysed by exopolyphosphatase: PRUNE1 (102972492).
  Guanosine 3',5'-bis(diphosphate) <=> GDP. Guanosine 3',5'-bis(diphosphate) + H2O <=> GDP + Diphosphate (R00336, EC 3.1.7.2). Catalysed by guanosine-3',5'-bis(diphosphate) 3'-pyrophosphohydrolase: HDDC3 (102960029).
  GTP => 3',5'-Cyclic GMP. GTP <=> 3',5'-Cyclic GMP + Diphosphate (R00434, EC 4.6.1.1, 4.6.1.2). Catalysed by adenylate cyclase 1: ADCY1; adenylate cyclase 2: ADCY2; adenylate cyclase 4: ADCY4; adenylate cyclase 5: ADCY5; adenylate cyclase 6: ADCY6; adenylate cyclase 7: ADCY7; adenylate cyclase 8: ADCY8; adenylate cyclase 9: ADCY9; adenylate cyclase 10: ADCY10, 102963294; guanylate cyclase soluble subunit alpha: GUCY1A3 (102969669), GUCY1A2 (102956040); guanylate cyclase soluble subunit beta: GUCY1B3 (102963951), 102970885; heat-stable enterotoxin receptor: GUCY2C (102963095); guanylate cyclase 2D/E: GUCY2D (102960287), 102971963; guanylate cyclase 2F: GUCY2F (102949926); atrial natriuretic peptide receptor 2: NPR2 (102949070); guanylate cyclase 2G: 102972759.
  3',5'-Cyclic GMP => GMP. 3',5'-Cyclic GMP + H2O <=> GMP (R01234, EC 3.1.4.17, 3.1.4.35). Catalysed by rod cGMP-specific 3',5'-cyclic phosphodiesterase subunit alpha: PDE6A (102951616); cGMP-inhibited 3',5'-cyclic phosphodiesterase B: PDE3B; dual 3',5'-cyclic-AMP and -GMP phosphodiesterase 11: PDE11A; calcium/calmodulin-dependent 3',5'-cyclic nucleotide phosphodiesterase: PDE1B, PDE1A, PDE1C; rod cGMP-specific 3',5'-cyclic phosphodiesterase subunit beta: PDE6B (102957730); cone cGMP-specific 3',5'-cyclic phosphodiesterase subunit alpha': PDE6C (102948622); retinal rod rhodopsin-sensitive cGMP 3',5'-cyclic phosphodiesterase subunit delta: PDE6D (102953985); retinal rod rhodopsin-sensitive cGMP 3',5'-cyclic phosphodiesterase subunit gamma: PDE6G (102972778); retinal cone rhodopsin-sensitive cGMP 3',5'-cyclic phosphodiesterase subunit gamma: PDE6H (102962054); high affinity cGMP-specific 3',5'-cyclic phosphodiesterase 9: PDE9A (102965326); cGMP-specific 3',5'-cyclic phosphodiesterase: PDE5A (102960740); cGMP-dependent 3',5'-cyclic phosphodiesterase: PDE2A; cAMP and cAMP-inhibited cGMP 3',5'-cyclic phosphodiesterase 10: PDE10A; cGMP-inhibited 3',5'-cyclic phosphodiesterase A: PDE3A.
  GTP => P1,P4-Bis(5'-guanosyl) tetraphosphate. P1,P4-Bis(5'-guanosyl) tetraphosphate + H2O <=> GTP + GMP (R01232, EC 3.6.1.17). Catalysed by bis(5'-nucleosidyl)-tetraphosphatase: NUDT2.
  P1,P3-Bis(5'-adenosyl) triphosphate => ADP. P1,P3-Bis(5'-adenosyl) triphosphate + H2O <=> ADP + AMP (R00187, EC 3.6.1.29). Catalysed by bis(5'-adenosyl)-triphosphatase: FHIT (102968381); ectonucleotide pyrophosphatase/phosphodiesterase family member 4: ENPP4 (102971993).
  ITP => IDP. ITP + H2O <=> IDP + Orthophosphate (R00719, EC 3.6.1.5). Catalysed by apyrase: ENTPD1, ENTPD3, ENTPD8.
  IDP <=> ITP. ATP + IDP <=> ADP + ITP (R00722, EC 2.7.4.6). Catalysed by nucleoside-diphosphate kinase: NME7, NME4, NME6, NME2; adenylate/nucleoside-diphosphate kinase: AK9.
  ITP => IMP. ITP + H2O <=> IMP + Diphosphate (R00720, EC 3.6.1.66). Catalysed by XTP/dITP diphosphohydrolase: ITPA.
  IDP => IMP. IDP + H2O <=> IMP + Orthophosphate (R00961, EC 3.6.1.5, 3.6.1.6, 3.6.1.64). Catalysed by apyrase: ENTPD1, ENTPD3, ENTPD8; ectonucleoside triphosphate diphosphohydrolase 5/6: ENTPD5, ENTPD6; soluble calcium-activated nucleotidase 1: CANT1; ectonucleoside triphosphate diphosphohydrolase 4: ENTPD4; U8 snoRNA-decapping enzyme: NUDT16 (102951403).
  ADP-ribose => D-Ribose 5-phosphate. ADP-ribose + H2O <=> AMP + D-Ribose 5-phosphate (R01054, EC 3.6.1.13, 3.6.1.53). Catalysed by manganese-dependent ADP-ribose/CDP-alcohol diphosphatase: ADPRM (102965979); ADP-ribose diphosphatase / 8-oxo-dGDP phosphatase / ADP-D-ribose pyrophosphorylase: NUDT5 (102950979); ADP-ribose diphosphatase: NUDT9 (102953462).
  alpha-D-Ribose 1-phosphate <=> D-Ribose 5-phosphate (R01057, EC 5.4.2.2, 5.4.2.7). Catalysed by phosphoglucomutase: PGM1 (102961330); phosphoglucomutase / phosphopentomutase: PGM2 (102948905).
  P1,P4-Bis(5'-xanthosyl) tetraphosphate => XTP. P1,P4-Bis(5'-xanthosyl) tetraphosphate + H2O <=> XTP + Xanthosine 5'-phosphate (R02805, EC 3.6.1.17). Catalysed by bis(5'-nucleosidyl)-tetraphosphatase: NUDT2.
  XTP => Xanthosine 5'-phosphate. XTP + H2O <=> Xanthosine 5'-phosphate + Diphosphate (R02720, EC 3.6.1.66). Catalysed by XTP/dITP diphosphohydrolase: ITPA.
  dIDP <=> dITP. ATP + dIDP <=> ADP + dITP (R03530, EC 2.7.4.6). Catalysed by nucleoside-diphosphate kinase: NME7, NME4, NME6, NME2; adenylate/nucleoside-diphosphate kinase: AK9.
  dITP => 2'-Deoxyinosine 5'-phosphate. dITP + H2O <=> 2'-Deoxyinosine 5'-phosphate + Diphosphate (R03531, EC 3.6.1.66). Catalysed by XTP/dITP diphosphohydrolase: ITPA.
  dIDP => 2'-Deoxyinosine 5'-phosphate. dIDP + H2O <=> 2'-Deoxyinosine 5'-phosphate + Orthophosphate (R10235, EC 3.6.1.64). Catalysed by U8 snoRNA-decapping enzyme: NUDT16.
  Sulfate => Adenylyl sulfate. ATP + Sulfate <=> Diphosphate + Adenylyl sulfate (R00529, EC 2.7.7.4). Catalysed by 3'-phosphoadenosine 5'-phosphosulfate synthase: PAPSS2 (102957567), PAPSS1 (102972837).
  Adenylyl sulfate => 3'-Phosphoadenylyl sulfate. ATP + Adenylyl sulfate <=> ADP + 3'-Phosphoadenylyl sulfate (R00509, EC 2.7.1.25). Catalysed by 3'-phosphoadenosine 5'-phosphosulfate synthase: PAPSS2, PAPSS1.

Compounds on the reference map, across all species:
ATP; ADP; CO2; Ammonia; AMP; GDP; Glycine; DNA; GTP; RNA; Glyoxylate; 3'-Phosphoadenylyl sulfate; Adenosine 3',5'-bisphosphate; Sulfate; L-Glutamine; ITP; Urea; IDP; D-Ribose 5-phosphate; 5-Phospho-alpha-D-ribose 1-diphosphate; IMP; dATP; GMP; Adenine; Carbamoyl phosphate; dADP; Oxalate; Adenosine; Adenylyl sulfate; Guanine; Hypoxanthine; dGTP; HCO3-; Inosine; ADP-ribose; Deoxyguanosine; dAMP; dGDP; dGMP; Urate; Xanthine; Guanosine; Allantoate; Deoxyadenosine; 3',5'-Cyclic AMP; (S)-Ureidoglycolate; alpha-D-Ribose 1-phosphate; Xanthosine 5'-phosphate; XTP; Oxalureate; 3',5'-Cyclic GMP; Guanosine 3',5'-bis(diphosphate); P1,P4-Bis(5'-adenosyl)tetraphosphate; P1,P4-Bis(5'-guanosyl) tetraphosphate; dIDP; dITP; 3'-AMP; Oxamate; Xanthosine; (S)-Ureidoglycine; (R)(-)-Allantoin; (S)-Allantoin; 2',3'-Cyclic AMP; N-Formiminoglycine; 5-Phosphoribosylamine; Aminoimidazole ribotide; Adenosine tetraphosphate; Inosine 5'-tetraphosphate; N6-(1,2-Dicarboxyethyl)-AMP; 5'-Phosphoribosylglycinamide; 5-Amino-4-imidazolecarboxyamide; 5'-Phosphoribosyl-N-formylglycinamide; P1,P4-Bis(5'-xanthosyl) tetraphosphate; Guanosine 3'-diphosphate 5'-triphosphate; 2-(Formamido)-N1-(5'-phosphoribosyl)acetamidine; 1-(5'-Phosphoribosyl)-5-amino-4-imidazolecarboxamide; 1-(5'-Phosphoribosyl)-5-formamido-4-imidazolecarboxamide; 1-(5-Phospho-D-ribosyl)-5-amino-4-imidazolecarboxylate; 1-(5'-Phosphoribosyl)-5-amino-4-(N-succinocarboxamide)-imidazole; 5-Aminoimidazole; Deoxyinosine; Urate-3-ribonucleoside; 5-Ureido-4-imidazole carboxylate; 5-Amino-4-imidazole carboxylate; Acetyl adenylate; Guanosine 3'-phosphate; 2',3'-Cyclic GMP; Imidazolone; 2'-Deoxyinosine 5'-phosphate; P1,P3-Bis(5'-adenosyl) triphosphate; 5'-Benzoylphosphoadenosine; 5'-Butyrylphosphoinosine; 5-Hydroxyisourate; 5-Hydroxy-2-oxo-4-ureido-2,5-dihydro-1H-imidazole-5-carboxylate; 5-Carboxyamino-1-(5-phospho-D-ribosyl)imidazole; N6-Succino-2-amino-2'-deoxyadenylate; dZMP; dZDP; dZTP; 8-Hydroxyadenine; 2,8-Dihydroxyadenine

This pathway is Purine metabolism - Panthera tigris altaica (Amur tiger).
KEGG pathway ptg00230
Class: Metabolism > Nucleotide metabolism

Modules complete in this genome:
  De novo purine biosynthesis, PRPP + glutamine => IMP (M00048)
  Adenine ribonucleotide biosynthesis, IMP => ADP,ATP (M00049)
  Guanine ribonucleotide biosynthesis, IMP => GDP,GTP (M00050)
  Deoxyribonucleotide biosynthesis, ADP/GDP/CDP/UDP => dATP/dGTP/dCTP/dUTP (M00053)
  PRPP biosynthesis, ribose-5P => PRPP (M00005)
  Guanine ribonucleotide degradation, GMP => Urate (M00959)
  Adenine ribonucleotide degradation, AMP => Urate (M00958)

Related pathways:
  Pentose phosphate pathway; Arginine biosynthesis; Alanine, aspartate and glutamate metabolism; Glycine, serine and threonine metabolism; Histidine metabolism; Glyoxylate and dicarboxylate metabolism; Thiamine metabolism; Riboflavin metabolism; Folate biosynthesis
